Organism: Oryza sativa Kitaake
Source: MapMan bin assignment (PLAZA 5.0)

Genes assigned to this bin (3):
- OsKitaake01g012900
- OsKitaake02g149700
- OsKitaake06g153500

MapMan bin: Cell wall organisation > hemicellulose > xylan > biosynthesis > xylosyltransferase activities > xylan beta-1,2-xylosyltransferase
Identifier: 21.2.2.1.3.4
Parent bin: Cell wall organisation > hemicellulose > xylan > biosynthesis > xylosyltransferase activities
